S-adenosyl-L-methionine biosynthesis in Alkalihalobacillus alcalophilus ATCC 27647 = CGMCC 1.3604

Class: Amino-acid biosynthesis. Proteins placed by automatic annotation (unreviewed entries).

Sub-pathway: S-adenosyl-L-methionine from L-methionine
Step 1 of 1: methionine adenosyltransferase (EC 2.5.1.6). Genes: metK (BALCAV_0202425, A0A094XJ66)
  L-methionine + ATP + H2O = S-adenosyl-L-methionine + phosphate + diphosphate [RHEA:21080]
